L-histidine degradation into L-glutamate in Erpetoichthys calabaricus

Class: Amino-acid degradation. Proteins placed by automatic annotation (unreviewed entries).

Sub-pathway: N-formimidoyl-L-glutamate from L-histidine
Step 1 of 3: histidine ammonia-lyase (EC 4.3.1.3). Genes: HAL (A0A8C4S0F2), ENSECRG00000017110.1 (A0A8C4T366)
  L-histidine = trans-urocanate + NH4(+) [RHEA:21232]
Step 2 of 3: urocanate hydratase (EC 4.2.1.49). Genes: UROC1 (A0A8C4TJQ8)
  4-imidazolone-5-propanoate = trans-urocanate + H2O [RHEA:13101]
Step 3 of 3: imidazolonepropionase (EC 3.5.2.7). Genes: AMDHD1 (A0A8C4S0F8)
  4-imidazolone-5-propanoate + H2O = N-formimidoyl-L-glutamate [RHEA:23660]

Not placed at a step:
Other members. Genes: FTCD (A0A8C4T9I8)
